Pathway: Tyrosine metabolism - Shewanella dokdonensis
KEGG pathway sdk00350
Organism: Shewanella dokdonensis (Prokaryotes > Bacteria > other Gammaproteobacteria > Shewanella)
Derived from the reference map by orthology, which does not show that the pathway is active here.
Class: Metabolism > Amino acid metabolism

Reactions
* L-Tyrosine <=> 3-(4-Hydroxyphenyl)pyruvate. L-Tyrosine + 2-Oxoglutarate <=> 3-(4-Hydroxyphenyl)pyruvate + L-Glutamate (R00734, EC 2.6.1.1, 2.6.1.9). Catalysed by aspartate aminotransferase: KHX94_18225; histidinol-phosphate aminotransferase: KHX94_14515, KHX94_17505.
* 5-Carboxymethyl-2-hydroxymuconate <=> 5-Carboxy-2-oxohept-3-enedioate (R04379, EC 5.3.3.10). Catalysed by 5-carboxymethyl-2-hydroxymuconate isomerase: KHX94_17190.
* 4-Hydroxyphenylacetaldehyde => 4-Hydroxyphenylethanol. 4-Hydroxyphenylethanol + NAD+ <=> 4-Hydroxyphenylacetaldehyde + NADH + H+ (R04304, EC 1.1.1.90). Catalysed by aryl-alcohol dehydrogenase: KHX94_11370.
* Succinate semialdehyde => Succinate. Succinate semialdehyde + NAD+ + H2O <=> Succinate + NADH + H+ (R00713, EC 1.2.1.16). Catalysed by succinate-semialdehyde dehydrogenase / glutarate-semialdehyde dehydrogenase: gabD (KHX94_14460).
* Succinate semialdehyde => Succinate. Succinate semialdehyde + NADP+ + H2O <=> Succinate + NADPH + H+ (R00714, EC 1.2.1.16, 1.2.1.79). Catalysed by succinate-semialdehyde dehydrogenase / glutarate-semialdehyde dehydrogenase: gabD.
* 3,4-Dihydroxyphenylethyleneglycol <=> 3,4-Dihydroxymandelaldehyde. 3,4-Dihydroxyphenylethyleneglycol + NAD+ <=> 3,4-Dihydroxymandelaldehyde + NADH + H+ (R04880, EC 1.1.1.1). Catalysed by alcohol dehydrogenase: yiaY (KHX94_04355).
